Organism: Solanum tuberosum
Source: MapMan bin assignment (PLAZA 5.0)

Genes assigned to this bin (1):
- LOC102594653 (beta-(1,2)-xylosyltransferase-like)

MapMan bin: Protein modification > glycosylation > N-linked glycosylation > complex N-glycan maturation > beta-1,2-xylosyltransferase
Identifier: 18.1.1.6.7
Parent bin: Protein modification > glycosylation > N-linked glycosylation > complex N-glycan maturation
